Mismatch repair - Oceanobacillus jeddahense
KEGG pathway ojd03430
Organism: Oceanobacillus jeddahense (Prokaryotes > Bacteria > Bacilli > Oceanobacillus)
The steps and any description are KEGG's general ones. This genome's genes are matched to them by orthology.
Only part of this genome's gene assignments is listed here.
Class: Genetic Information Processing > Replication and repair

Genes
ligA (NP439_08070): NAD-dependent DNA ligase LigA [K01972; EC 6.5.1.2]
dnaE (NP439_16925): DNA polymerase III subunit alpha [K02337; EC 2.7.7.7]
dnaN (NP439_00010): DNA polymerase III subunit beta [K02338; EC 2.7.7.7]
holB (NP439_00240): DNA polymerase III subunit delta' [K02341; EC 2.7.7.7]
NP439_10785: 3'-5' exonuclease [K02342; EC 2.7.7.7]
dnaX (NP439_00180): DNA polymerase III subunit gamma\/tau [K02343; EC 2.7.7.7]
ssb (NP439_24405): single-strand DNA-binding protein [K03111]
mutS (NP439_15585): DNA mismatch repair protein MutS [K03555]
mutL (NP439_15580): DNA mismatch repair protein MutL [K03572]
xseA (NP439_14650): exodeoxyribonuclease VII large subunit [K03601; EC 3.1.11.6]
NP439_14645: exodeoxyribonuclease VII small subunit [K03602; EC 3.1.11.6]
NP439_06610: UvrD-helicase domain-containing protein [K03657; EC 5.6.2.4]
NP439_07150: ATP-binding domain-containing protein [K03657; EC 5.6.2.4]
pcrA (NP439_08065): DNA helicase PcrA [K03657; EC 5.6.2.4]
NP439_17695: UvrD-helicase domain-containing protein [K03657; EC 5.6.2.4]
NP439_15790: PolC-type DNA polymerase III [K03763; EC 2.7.7.7]
recJ (NP439_12240): single-stranded-DNA-specific exonuclease [K07462; EC 3.1.-.-]
